# Pfkfb1
Organism: Rattus norvegicus (translated from human by orthology)
Identifier: P07953
Protein name: 6-phosphofructo-2-kinase/fructose-2,6-bisphosphatase 1

Regulation collected from pathway and interaction resources:
1. A0A0G2JSI8 activates Pfkfb1 [SPIKE; PMID 17721441]
2. Signalling regulators without a cited paper, each activates Pfkfb1: Gpi, Pgk1, Tpi1, Tpi1l1, Tpi1l2 [Wang]; Prkaca [KEGG, Reactome]; Prkag2 [KEGG]
3. A0A0G2JSI8 induces transcription of Pfkfb1 [TFactS; PMID 168]
4. Ncor1 induces transcription of Pfkfb1 [IntAct; PMID 26120082]
5. Srebf1 (Sterol regulatory element-binding protein 1) induces transcription of Pfkfb1 [ExTRI, NTNU.Curated; PMID 16614080]
6. Binding partners, no direction known: Pfkfb1 [HINT, HuRI, IntAct; PMID 12379646, 25416956, 32296183]; Pfkfb4 [HINT, HuRI, IntAct; PMID 33961781, 32296183]